Organism: Mus musculus (translated from human by orthology)
Evidence: text mining, prediction, high-throughput screens or automatic expansion of pathway diagrams; not curated as such by hand

Text-mined or predicted regulation:
- Transcription factors without a cited paper, each regulates transcription of [this gene product]: Ctcf, E2f1, Egr1, Esr1, Fos, Foxa1, Gata2, Gata3, Hnf4a, Mitf, Runx1, Stat1, Tal1, Tp53 [PAZAR, DoRothEA confidence D]; Hes1, Lef1 [ReMap, DoRothEA confidence D]

Target: Fbxl13
Identifier: Q8CDU4
Protein name: F-box and leucine-rich repeat protein 13